# Phytohormone action > auxin > conjugation and degradation > SAM dependent carboxyl methyltransferase (IAMT1)

Organism: Ceratophyllum demersum
Source: MapMan bin assignment (PLAZA 5.0)

Genes assigned to this bin (1):
- CDE11G0067

Identifier: 11.2.3.3
Parent bin: Phytohormone action > auxin > conjugation and degradation
